Organism: Magnolia biondii
Source: MapMan bin assignment (PLAZA 5.0)

Genes assigned to this bin (5):
MBI18_g22097_MAGBIO, MBI18_g39297_MAGBIO, MBI01_g22971_MAGBIO, MBI04_g40276_MAGBIO, MBI17_g33053_MAGBIO

MapMan bin: RNA biosynthesis > transcriptional regulation > transcription factor (ARID)
Identifier: 15.5.25
Parent bin: RNA biosynthesis > transcriptional regulation
